One subsystem of EMBL GEMs Myroides guanonis DSM 26542, a genome-scale metabolic model of Myroides guanonis DSM 26542: 3 reactions and 3 genes.
The model file names no subsystems; reactions are grouped by the subsystem or pathway that their identifiers have in BiGG, VMH, KEGG or MetaCyc, so a group may be only a fragment of its pathway.

1. Hydroxyacylglutathione hydrolase, EC 3.1.2.6
   H2O + (R)-S-Lactoylglutathione -> Reduced glutathione + H+ + D-Lactate  (cytosol)
   Genes: WP_090678097.1

2. Methylglyoxal synthase, EC 4.2.3.3
   Dihydroxyacetone phosphate -> Methylglyoxal + Phosphate  (cytosol)
   Genes: WP_090677499.1 or WP_090679414.1 (can also be spontaneous)

3. L-Lactaldehyde:NADP+ 1-oxidoreductase, EC 1.2.1.49
   H+ + Methylglyoxal + NADPH -> L-Lactaldehyde + NADP+  (cytosol)

Genes: WP_090678097.1, WP_090677499.1, WP_090679414.1

Subsystem: Methylglyoxal Metabolism